Organism: Haematospirillum jordaniae. Proteins placed by automatic annotation (unreviewed entries).

Sub-pathway: 7,8-diaminononanoate from 8-amino-7-oxononanoate (SAM route)
Step 1 of 1: adenosylmethionine--8-amino-7-oxononanoate transaminase (EC 2.6.1.62). Genes: bioA (AY555_09635, A0A143DGB7)
  (8S)-8-amino-7-oxononanoate + S-adenosyl-L-methionine = S-adenosyl-4-methylsulfanyl-2-oxobutanoate + (7R,8S)-7,8-diammoniononanoate [RHEA:16861]

Sub-pathway: biotin from 7,8-diaminononanoate
Step 1 of 2: dethiobiotin synthase (EC 6.3.3.3). Genes: bioD (AY555_09630, A0A143DFG1)
  (7R,8S)-7,8-diammoniononanoate + CO2 + ATP = (4R,5S)-dethiobiotin + ADP + phosphate + 3 H(+) [RHEA:15805]
  (7R,8S)-8-amino-7-(carboxyamino)nonanoate + ATP = (4R,5S)-dethiobiotin + ADP + phosphate + H(+) [RHEA:63684]
Step 2 of 2: biotin synthase (EC 2.8.1.6). Genes: bioB (AY555_02320, A0A143DFG3)
  (4R,5S)-dethiobiotin + (sulfur carrier)-SH + 2 reduced [2Fe-2S]-[ferredoxin] + 2 S-adenosyl-L-methionine = (sulfur carrier)-H + biotin + 2 5'-deoxyadenosine + 2 L-methionine + 2 oxidized [2Fe-2S]-[ferredoxin] [RHEA:22060]

Not placed at a step:
Member: 8-amino-7-oxononanoate synthase (EC 2.3.1.47). Genes: AY555_09615 (A0A143DGG7)
  6-carboxyhexanoyl-[ACP] + L-alanine + H(+) = (8S)-8-amino-7-oxononanoate + holo-[ACP] + CO2 [RHEA:42288]

Pathway: biotin biosynthesis (cofactor biosynthesis) in Haematospirillum jordaniae.
